Methylamine degradation in Amycolatopsis balhimycina DSM 5908

Class: One-carbon metabolism. Proteins placed by automatic annotation (unreviewed entries).

Other members. Genes: DMA12_47100 (A0A428VV79), DMA12_08795 (A0A428WW60)
